Organism: Canis lupus familiaris

Receptors in cell-cell communication lists:
ANXA2 (Annexin A2): listed by ConnectomeDB2025; inferred from the human pair; PMID 22677557
ITGAM: listed by ConnectomeDB2025; inferred from the human pair; PMID 22677557
LRP1: listed by ConnectomeDB2025; inferred from the human pair; PMID 1502153

Ligand: PLAT